Plant polysaccharide degradation in Intestinimonas massiliensis DSM 100417
Subsystem of AGORA2 Intestinimonas massiliensis DSM 100417, a genome-scale metabolic model of Intestinimonas massiliensis DSM 100417, version 2.01. It holds 4 reactions.
Reactions are grouped by the subsystem they have in other AGORA2 strains.

1. a-galactosidase (melibiose) (GALS3), EC 3.2.1.22
   H2O + Melibiose => D-Galactose + D-glucose  (cytoplasm)
   MetaNetX MNXR93706

2. Inulin degradation by beta-2->1-fructanase (INULINASE)
   29 H2O + Chicory inulin => 29 D-Fructose + D-glucose  (cytoplasm)

3. Raffinose galactohydrolase (RAFGH), EC 3.2.1.22
   H2O + Raffinose => D-Galactose + Sucrose  (cytoplasm)
   MetaNetX MNXR32322

4. sucrose hydrolyzing enzyme (SUCR), EC 3.2.1.26
   H2O + Sucrose => D-Fructose + D-glucose  (cytoplasm)
   MetaNetX MNXR93687